Nucleotide metabolism > deoxynucleotides > biosynthesis
Utricularia gibba, MapMan bin assignment (PLAZA 5.0)

Identifier: 6.3.1
Parent bin: Nucleotide metabolism > deoxynucleotides
Child terms with annotated genes: Nucleotide metabolism > deoxynucleotides > biosynthesis > ribonucleoside-diphosphate reductase heterodimer (4); Nucleotide metabolism > deoxynucleotides > biosynthesis > thymidylate synthase (1)

Nucleotide metabolism > deoxynucleotides > biosynthesis > ribonucleoside-diphosphate reductase heterodimer (4):
unitig_748.g7073, unitig_899.g14623, unitig_748.g8011, unitig_899.g14622

Nucleotide metabolism > deoxynucleotides > biosynthesis > thymidylate synthase (1):
- unitig_748.g8289
